One subsystem of Gut microbiome atlas model msp_1679, a genome-scale metabolic model of unclassified Niameybacter (metagenomic species pangenome msp_1679): 14 reactions.
The model file names no subsystems; reactions are grouped by the subsystem or pathway that their identifiers have in BiGG, VMH, KEGG or MetaCyc, so a group may be only a fragment of its pathway.

reaction | equation | compartment | EC | gene rule | PMID
L-Glutamate:NADP+ oxidoreductase (deaminating) | NADPH + NH3 + 2-Oxoglutarate + H+ -> H2O + NADP + L-Glutamate | cytosol | 1.4.1.3, 1.4.1.4 | - | -
L-Glutamate:ammonia ligase (ADP-forming) | ATP + NH3 + L-Glutamate -> ADP + Phosphate + L-Glutamine + H+ | cytosol | 6.3.1.2 | - | -
L-Glutamate:NADP+ oxidoreductase (transaminating) | NADPH + 2-Oxoglutarate + L-Glutamine + H+ -> NADP + 2 L-Glutamate | cytosol | 1.4.1.13 | - | -
L-Aspartate:2-oxoglutarate aminotransferase | 2-Oxoglutarate + L-Aspartate <-> L-Glutamate + Oxaloacetate | cytosol | 2.6.1.1 | - | -
L-Glutamine amidohydrolase | H2O + L-Glutamine -> NH3 + L-Glutamate | cytosol | 3.5.1.2, 3.5.1.38, 6.3.5.5 | - | -
L-aspartate:L-glutamine amido-ligase (AMP-forming) | H2O + ATP + L-Aspartate + L-Glutamine -> PPi + AMP + L-Glutamate + L-Asparagine | cytosol | 6.3.5.4 | - | -
L-Asparagine amidohydrolase | H2O + L-Asparagine -> NH3 + L-Aspartate | cytosol | 3.5.1.1, 3.5.1.38 | - | -
L-Aspartic acid:oxygen oxidoreductase (deaminating) | H2O + O2 + L-Aspartate -> NH3 + H2O2 + Oxaloacetate | cytosol | 1.4.3.2, 1.4.3.16 | - | -
L-Aspartate 4-carboxy-lyase | L-Aspartate + H+ -> CO2 + L-Alanine | cytosol | 4.1.1.12 | - | -
L-Alanine:glyoxylate aminotransferase | L-Alanine + Glyoxalate <-> Pyruvate + Glycine | cytosol | 2.6.1.44 | - | -
L-Aspartate:ammonia ligase (AMP-forming) | ATP + NH3 + L-Aspartate -> PPi + AMP + L-Asparagine | cytosol | 6.3.1.1 | - | -
L-Citrulline:L-aspartate ligase (AMP-forming) | ATP + L-Aspartate + Citrulline <-> PPi + AMP + L-Argininosuccinate | cytosol | 6.3.4.5 | - | -
N-(L-Argininosuccinate) arginie-lyase | L-Argininosuccinate -> L-Arginine + Fumarate | cytosol | 4.3.2.1 | - | -
L-Glutamine:D-fructose-6-phosphate aminotransferase (hexose | L-Glutamine + D-fructose-6-phosphate -> L-Glutamate + D-Glucosamine phosphate | cytosol | 2.6.1.16 | - | -

Subsystem: Alanine, aspartate and glutamate metabolism